Pathway: Thiamine metabolism - Bufo gargarizans (Asiatic toad)
KEGG pathway bgar00730
Organism: Bufo gargarizans (Asiatic toad) (Eukaryotes > Animals > Amphibians > Anura)
The steps and any description are KEGG's general ones. This genome's genes are matched to them by orthology.
Class: Metabolism > Metabolism of cofactors and vitamins

[Reactions]
Thiamin monophosphate => Thiamine. Thiamin monophosphate + H2O <=> Thiamine + Orthophosphate (R02135, EC 3.1.3.1, 3.1.3.2). Catalysed by alkaline phosphatase: 122929032, 122929034, ALPI (122935310), 122935311, 122935313; low molecular weight phosphotyrosine protein phosphatase: ACP1 (122935974).
Thiamine => Thiamin diphosphate. ATP + Thiamine <=> AMP + Thiamin diphosphate (R00619, EC 2.7.6.2). Catalysed by thiamine pyrophosphokinase: TPK1 (122938721).
Thiamin diphosphate => Thiamin monophosphate. Thiamin diphosphate + H2O <=> Thiamin monophosphate + Orthophosphate (R00615, EC 3.6.1.15). Catalysed by nucleoside-triphosphatase: NTPCR (122934826).
Thiamin triphosphate => Thiamin diphosphate. Thiamin triphosphate + H2O <=> Thiamin diphosphate + Orthophosphate (R00618, EC 3.6.1.28). Catalysed by thiamine-triphosphatase: THTPA (122933144).
Thiamin diphosphate => Thiamin triphosphate. Thiamin diphosphate + ADP <=> Thiamin triphosphate + AMP (R11319, EC 2.7.4.3). Catalysed by adenylate kinase: AK1 (122919368), AK8 (122919391), AK7 (122921853), AK2 (122932590), AK4 (122943019), AK5 (122943064).
[Enzyme]-cysteine + L-Cysteine => [Enzyme]-S-sulfanylcysteine. [Enzyme]-cysteine + L-Cysteine <=> [Enzyme]-S-sulfanylcysteine + L-Alanine (R07460, EC 2.8.1.7). Catalysed by cysteine desulfurase: NFS1 (122940206).
